# Protein modification > lipidation > Cys-linked prenylation > type-I protein prenyltransferase heterodimer > subunit beta

Organism: Utricularia gibba
Source: MapMan bin assignment (PLAZA 5.0)

Genes assigned to this bin (1):
- unitig_736.g22256

Identifier: 18.3.2.1.2
Parent bin: Protein modification > lipidation > Cys-linked prenylation > type-I protein prenyltransferase heterodimer
